Organism: Mus musculus (translated from human by orthology)

Regulation collected from pathway and interaction resources:
1. Ar (Androgen receptor) regulates transcription of [this gene product] [HTRIdb; PMID 20610535]

Target: Cldn15
Identifier: Q9Z0S5
Protein name: Claudin-15